Organism: Spelaeicoccus albus. Proteins placed by automatic annotation (unreviewed entries).

Sub-pathway: (4-hydroxyphenyl)pyruvate from prephenate (NAD(+) route)
Step 1 of 1: prephenate dehydrogenase (EC 1.3.1.12). Genes: BJY26_003379 (A0A7Z0D5B0)
  prephenate + NAD(+) = 3-(4-hydroxyphenyl)pyruvate + CO2 + NADH [RHEA:13869]

Pathway: L-tyrosine biosynthesis (amino-acid biosynthesis) in Spelaeicoccus albus.
